Pathway: Phosphonate and phosphinate metabolism - Obesumbacterium proteus
KEGG pathway opo00440
Organism: Obesumbacterium proteus (Prokaryotes > Bacteria > Enterobacteria > Obesumbacterium)
Genes are placed on KEGG's reference pathway by orthology. The organism may not use every step.
Class: Metabolism > Metabolism of other amino acids

Natural products containing carbon-phosphorous bonds, so-called C-P compounds, are derivatives of phosphonate and phosphinate with substitution of alkyl group for hydrogen of phosphorus-hydrogen bonds. C-P compounds have been found in many organisms, but only protists and bacteria, mostly Actinobacteria, have biosynthetic capacity. A common reaction in the biosynthetic pathway is C-P bond forming reaction from phosphoenolpyruvate (PEP) to phosphonopyruvate (PnPy) catalyzed by PEP phosphomutase. 2-Aminoethylphosphonate (AEP) is the most abundant C-P compound in the natural world. AEP derivatives include phosphonoprotein, phosphonoglycan, and phosphonolipid. Other known C-P compounds are bioactive substances used in medicine (antibiotics) and agriculture (herbicide) such as fosfomycin, FR-33289, rhizocticin, and bialaphos.

Reactions:
- Methylphosphonate => alpha-D-Ribose 1-methylphosphonate 5-triphosphate. ATP + Methylphosphonate <=> alpha-D-Ribose 1-methylphosphonate 5-triphosphate + Adenine (R10185, EC 2.7.8.37). Catalysed by alpha-D-ribose 1-methylphosphonate 5-triphosphate synthase subunit PhnL: DSM2777_22715; alpha-D-ribose 1-methylphosphonate 5-triphosphate synthase subunit PhnI: DSM2777_22700; alpha-D-ribose 1-methylphosphonate 5-triphosphate synthase subunit PhnH: phnH (DSM2777_22695); alpha-D-ribose 1-methylphosphonate 5-triphosphate synthase subunit PhnG: DSM2777_22690.
- alpha-D-Ribose 1-methylphosphonate 5-triphosphate => alpha-D-Ribose 1-methylphosphonate 5-phosphate. alpha-D-Ribose 1-methylphosphonate 5-triphosphate + H2O <=> alpha-D-Ribose 1-methylphosphonate 5-phosphate + Diphosphate (R10186, EC 3.6.1.63). Catalysed by alpha-D-ribose 1-methylphosphonate 5-triphosphate diphosphatase: DSM2777_22720.
- alpha-D-Ribose 1-methylphosphonate 5-phosphate => Methane + alpha-D-Ribose 1,2-cyclic phosphate 5-phosphate. alpha-D-Ribose 1-methylphosphonate 5-phosphate + S-Adenosyl-L-methionine + Reduced acceptor <=> alpha-D-Ribose 1,2-cyclic phosphate 5-phosphate + Methane + L-Methionine + 5'-Deoxyadenosine + Acceptor (R10204, EC 4.7.1.1). Catalysed by alpha-D-ribose 1-methylphosphonate 5-phosphate C-P lyase: DSM2777_22705.
- alpha-D-Ribose 1,2-cyclic phosphate 5-phosphate => D-Ribose 1,5-bisphosphate. alpha-D-Ribose 1,2-cyclic phosphate 5-phosphate + H2O <=> D-Ribose 1,5-bisphosphate (R10205, EC 3.1.4.55). Catalysed by phosphoribosyl 1,2-cyclic phosphate phosphodiesterase: phnP (DSM2777_22735).
- 2-Aminoethylphosphonate => 2-Acetamidoethylphosphonate. Acetyl-CoA + 2-Aminoethylphosphonate <=> 2-Acetamidoethylphosphonate + CoA (R11479, EC 2.3.1.280). Catalysed by (aminoalkyl)phosphonate N-acetyltransferase / [protein]-L-lysine N-acetyltransferase: DSM2777_22730.
